# Tenm4
Organism: Mus musculus (translated from human by orthology)
Identifier: Q3UHK6
Protein name: Teneurin-4

Regulation collected from pathway and interaction resources:
1. Foxa1 (Hepatocyte nuclear factor 3-alpha) regulates transcription of Tenm4 [PAZAR, ReMap, DoRothEA confidence B; PMID 21572391]